Selenocysteinyl-tRNA(Sec) biosynthesis in Exobacillus caeni

Class: Aminoacyl-tRNA biosynthesis. Proteins placed by automatic annotation (unreviewed entries).

Sub-pathway: L-seryl-tRNA(Sec) from L-serine and tRNA(Sec)
Step 1 of 1: serine--tRNA ligase (EC 6.1.1.11). Genes: serS (FCL54_22650, A0A5R9EXV3)
  tRNA(Ser) + L-serine + ATP = L-seryl-tRNA(Ser) + AMP + diphosphate + H(+) [RHEA:12292]
  tRNA(Sec) + L-serine + ATP = L-seryl-tRNA(Sec) + AMP + diphosphate + H(+) [RHEA:42580]

Sub-pathway: selenocysteinyl-tRNA(Sec) from L-seryl-tRNA(Sec) (bacterial route)
Step 1 of 1: L-seryl-tRNA(Sec) selenium transferase (EC 2.9.1.1). Genes: selA (FCL54_09840, A0A5R9F730)
  L-seryl-tRNA(Sec) + selenophosphate + H(+) = L-selenocysteinyl-tRNA(Sec) + phosphate [RHEA:22728]
